L-histidine biosynthesis in Halobacillus litoralis

Class: Amino-acid biosynthesis. Proteins placed by automatic annotation (unreviewed entries).

Sub-pathway: L-histidine from 5-phospho-alpha-D-ribose 1-diphosphate
Step 1 of 9: ATP phosphoribosyltransferase (EC 2.4.2.17). Genes: hisG (HLI_16810, A0A410MGA7), hisG (GLV98_06515, A0A845ED00)
  1-(5-phospho-beta-D-ribosyl)-ATP + diphosphate = 5-phospho-alpha-D-ribose 1-diphosphate + ATP [RHEA:18473]
Step 3 of 9: phosphoribosyl-AMP cyclohydrolase (EC 3.5.4.19); phosphoribosyl-ATP diphosphatase (EC 3.6.1.31). Genes: hisI (HLI_16840, A0A410MGD0), hisI (GLV98_06485, A0A845E2Q5)
  1-(5-phospho-beta-D-ribosyl)-5'-AMP + H2O = 1-(5-phospho-beta-D-ribosyl)-5-[(5-phospho-beta-D-ribosylamino)methylideneamino]imidazole-4-carboxamide [RHEA:20049]
  1-(5-phospho-beta-D-ribosyl)-ATP + H2O = 1-(5-phospho-beta-D-ribosyl)-5'-AMP + diphosphate + H(+) [RHEA:22828]
Step 4 of 9: 1-(5-phosphoribosyl)-5-[(5-phosphoribosylamino)methylideneamino]imidazole-4-carboxamide isomerase (EC 5.3.1.16). Genes: hisA (HLI_16830, A0A410MGA3), hisA (GLV98_06495, A0A845E0H6)
  1-(5-phospho-beta-D-ribosyl)-5-[(5-phospho-beta-D-ribosylamino)methylideneamino]imidazole-4-carboxamide = 5-[(5-phospho-1-deoxy-D-ribulos-1-ylimino)methylamino]-1-(5-phospho-beta-D-ribosyl)imidazole-4-carboxamide [RHEA:15469]
Step 5 of 9: imidazole glycerol-phosphate synthase (EC 4.3.2.10). Genes: hisF (HLI_16835, A0A410MGA6), hisF (GLV98_06490, A0A845E355)
  5-[(5-phospho-1-deoxy-D-ribulos-1-ylimino)methylamino]-1-(5-phospho-beta-D-ribosyl)imidazole-4-carboxamide + L-glutamine = D-erythro-1-(imidazol-4-yl)glycerol 3-phosphate + 5-amino-1-(5-phospho-beta-D-ribosyl)imidazole-4-carboxamide + L-glutamate + H(+) [RHEA:24793]
Step 5 of 9: imidazole glycerol-phosphate synthase (EC 4.3.2.10); glutaminase (EC 3.5.1.2). Genes: hisH (HLI_16825, A0A410MGC3), hisH (GLV98_06500, A0A845E0J8)
  5-[(5-phospho-1-deoxy-D-ribulos-1-ylimino)methylamino]-1-(5-phospho-beta-D-ribosyl)imidazole-4-carboxamide + L-glutamine = D-erythro-1-(imidazol-4-yl)glycerol 3-phosphate + 5-amino-1-(5-phospho-beta-D-ribosyl)imidazole-4-carboxamide + L-glutamate + H(+) [RHEA:24793]
  L-glutamine + H2O = L-glutamate + NH4(+) [RHEA:15889]
Step 6 of 9: imidazoleglycerol-phosphate dehydratase (EC 4.2.1.19). Genes: hisB (HLI_16820, A0A410MG88), hisB (GLV98_06505, A0A845E4K8)
  D-erythro-1-(imidazol-4-yl)glycerol 3-phosphate = 3-(imidazol-4-yl)-2-oxopropyl phosphate + H2O [RHEA:11040]
Step 7 of 9: histidinol-phosphate transaminase (EC 2.6.1.9). Genes: hisC (HLI_00500, A0A410M6Z3), hisC (HLI_19700, A0A410MHR2), hisC (GLV98_03205, A0A845E9N6)
  L-histidinol phosphate + 2-oxoglutarate = 3-(imidazol-4-yl)-2-oxopropyl phosphate + L-glutamate [RHEA:23744]
Step 8 of 9: histidinol-phosphatase (EC 3.1.3.15). Genes: HLI_12170 (A0A410ME45), HLI_17795 (A0A410MGX2), GLV98_14610 (A0A845E4X5), hisJ (GLV98_12840, A0A845EGP5)
  L-histidinol phosphate + H2O = L-histidinol + phosphate [RHEA:14465]
Step 9 of 9: histidinol dehydrogenase (EC 1.1.1.23). Genes: hisD (HLI_16815, A0A410MGD2), hisD (GLV98_06510, A0A845E085)
  L-histidinol + 2 NAD(+) + H2O = L-histidine + 2 NADH + 3 H(+) [RHEA:20641]

Not placed at a step:
Other members. Genes: hisZ (HLI_16805, A0A410MGF5), hisZ (GLV98_06520, A0A845E4H1)
